# Ubiquinone and other terpenoid-quinone biosynthesis - Serratia sp. AS12
KEGG pathway srs00130
Organism: Serratia sp. AS12 (Prokaryotes > Bacteria > Enterobacteria > Serratia)
Projected from a reference pathway through KEGG orthologs, so not all of it need apply to this organism.
Class: Metabolism > Metabolism of cofactors and vitamins

Ubiquinone (UQ), also called coenzyme Q, and plastoquinone (PQ) are electron carriers in oxidative phosphorylation and photosynthesis, respectively. The quinoid nucleus of ubiquinone is derived from the shikimate pathway; 4-hydroxybenzoate is directly formed from chorismate in bacteria, while it can be formed from either chorismate or tyrosine in yeast. The following biosynthesis of terpenoid moiety involves reactions of prenylation, decarboxylation, and three hydroxylations alternating with three methylations. The order of these reactions are somewhat different between bacteria and yeast. Phylloquinone (vitamin K1), menaquinone (vitamin K2), and tocopherol (vitamin E) are fat-soluble vitamins. Phylloquinone is a compound present in all photosynthetic plants serving as a cofactor for photosystem I-mediated electron transport. Menaquinone is an obligatory component of the electron-transfer pathway in bacteria.

Menaquinone biosynthesis, chorismate (+ polyprenyl-PP) => menaquinol (module M00116, complete in this genome)
1) Chorismate <=> Isochorismate (R01717, EC 5.4.4.2). Catalysed by isochorismate synthase: SerAS12_3615; menaquinone-specific isochorismate synthase: SerAS12_3481.
2) Isochorismate => 2-Succinyl-5-enolpyruvyl-6-hydroxy-3-cyclohexene-1-carboxylate. Isochorismate + 2-Oxoglutarate <=> 2-Succinyl-5-enolpyruvyl-6-hydroxy-3-cyclohexene-1-carboxylate + CO2 (R08165, EC 2.2.1.9). Catalysed by 2-succinyl-5-enolpyruvyl-6-hydroxy-3-cyclohexene-1-carboxylate synthase: SerAS12_3480.
3) 2-Succinyl-5-enolpyruvyl-6-hydroxy-3-cyclohexene-1-carboxylate => (1R,6R)-6-Hydroxy-2-succinylcyclohexa-2,4-diene-1-carboxylate. 2-Succinyl-5-enolpyruvyl-6-hydroxy-3-cyclohexene-1-carboxylate <=> (1R,6R)-6-Hydroxy-2-succinylcyclohexa-2,4-diene-1-carboxylate + Pyruvate (R08166, EC 4.2.99.20). Catalysed by 2-succinyl-6-hydroxy-2,4-cyclohexadiene-1-carboxylate synthase: SerAS12_3479.
4) (1R,6R)-6-Hydroxy-2-succinylcyclohexa-2,4-diene-1-carboxylate => 2-Succinylbenzoate. 2-Succinylbenzoate + H2O <=> (1R,6R)-6-Hydroxy-2-succinylcyclohexa-2,4-diene-1-carboxylate (R04031, EC 4.2.1.113). Catalysed by o-succinylbenzoate synthase: SerAS12_3477.
5) 2-Succinylbenzoate => 2-Succinylbenzoyl-CoA. ATP + 2-Succinylbenzoate + CoA <=> AMP + Diphosphate + 2-Succinylbenzoyl-CoA (R04030, EC 6.2.1.26). Catalysed by o-succinylbenzoate---CoA ligase: SerAS12_3476.
6) 2-Succinylbenzoyl-CoA <=> 1,4-Dihydroxy-2-naphthoyl-CoA. 2-Succinylbenzoyl-CoA <=> 1,4-Dihydroxy-2-naphthoyl-CoA + H2O (R07263, EC 4.1.3.36). Catalysed by naphthoate synthase: SerAS12_3478.
7) 1,4-Dihydroxy-2-naphthoyl-CoA => 1,4-Dihydroxy-2-naphthoate. 1,4-Dihydroxy-2-naphthoyl-CoA + H2O <=> 1,4-Dihydroxy-2-naphthoate + CoA (R07262, EC 3.1.2.28). Catalysed by 1,4-dihydroxy-2-naphthoyl-CoA hydrolase: SerAS12_2119.
8) 1,4-Dihydroxy-2-naphthoate + all-trans-Polyprenyl diphosphate => Demethylmenaquinol. all-trans-Polyprenyl diphosphate + 1,4-Dihydroxy-2-naphthoate <=> Demethylmenaquinol + Diphosphate + CO2 (R10757, EC 2.5.1.74). Catalysed by 1,4-dihydroxy-2-naphthoate polyprenyltransferase: SerAS12_4891.
9) Demethylmenaquinol => Menaquinol. Demethylmenaquinol + S-Adenosyl-L-methionine <=> Menaquinol + S-Adenosyl-L-homocysteine (R09736, EC 2.1.1.163). Catalysed by demethylmenaquinone methyltransferase / 2-methoxy-6-polyprenyl-1,4-benzoquinol methylase: SerAS12_0204.

Ubiquinone biosynthesis, prokaryotes, chorismate (+ polyprenyl-PP) => ubiquinol (module M00117, complete in this genome)
1) Chorismate <=> 4-Hydroxybenzoate. 4-Hydroxybenzoate + Pyruvate <=> Chorismate (R01302, EC 4.1.3.40). Catalysed by chorismate lyase: SerAS12_4569.
2) 4-Hydroxybenzoate + all-trans-Polyprenyl diphosphate => 4-Hydroxy-3-polyprenylbenzoate. all-trans-Polyprenyl diphosphate + 4-Hydroxybenzoate <=> 4-Hydroxy-3-polyprenylbenzoate + Diphosphate (R05000, EC 2.5.1.39). Catalysed by 4-hydroxybenzoate polyprenyltransferase: SerAS12_4568.
3) 4-Hydroxy-3-polyprenylbenzoate => 2-Polyprenylphenol. 2-Polyprenylphenol + CO2 <=> 4-Hydroxy-3-polyprenylbenzoate (R04985, EC 4.1.1.98). Catalysed by 4-hydroxy-3-polyprenylbenzoate decarboxylase: SerAS12_0214; flavin prenyltransferase: SerAS12_3526.
4) 2-Polyprenylphenol => 2-Polyprenyl-6-hydroxyphenol. 2-Polyprenylphenol + NADPH + H+ + Oxygen <=> 2-Polyprenyl-6-hydroxyphenol + NADP+ + H2O (R08768, EC 1.14.13.240). Catalysed by 2-polyprenylphenol 6-hydroxylase: SerAS12_4125.
5) 2-Polyprenyl-6-hydroxyphenol => 2-Polyprenyl-6-methoxyphenol. 2-Polyprenyl-6-hydroxyphenol + S-Adenosyl-L-methionine <=> 2-Polyprenyl-6-methoxyphenol + S-Adenosyl-L-homocysteine (R08769, EC 2.1.1.222). Catalysed by 2-polyprenyl-6-hydroxyphenyl methylase / 3-demethylubiquinone-9 3-methyltransferase: SerAS12_3467.
6) 2-Polyprenyl-6-methoxyphenol => 2-Methoxy-6-all-trans-polyprenyl-1,4-benzoquinol. 2-Polyprenyl-6-methoxyphenol + Oxygen <=> 2-Methoxy-6-all-trans-polyprenyl-1,4-benzoquinol + H2O (R12658, EC 1.14.13.-). Catalysed by 2-octaprenyl-6-methoxyphenol hydroxylase: SerAS12_4126.
7) 2-Methoxy-6-all-trans-polyprenyl-1,4-benzoquinol => 5-Methoxy-2-methyl-3-(all-trans-polyprenyl)benzene-1,4-diol. S-Adenosyl-L-methionine + 2-Methoxy-6-all-trans-polyprenyl-1,4-benzoquinol <=> S-Adenosyl-L-homocysteine + 5-Methoxy-2-methyl-3-(all-trans-polyprenyl)benzene-1,4-diol (R09737, EC 2.1.1.201). Catalysed by demethylmenaquinone methyltransferase / 2-methoxy-6-polyprenyl-1,4-benzoquinol methylase: SerAS12_0204.
8) 5-Methoxy-2-methyl-3-(all-trans-polyprenyl)benzene-1,4-diol => 3-Demethylubiquinol. 5-Methoxy-2-methyl-3-(all-trans-polyprenyl)benzene-1,4-diol + Reduced acceptor + Oxygen <=> 3-Demethylubiquinol + Acceptor + H2O (R12067, EC 1.14.99.60). Catalysed by 3-demethoxyubiquinol 3-hydroxylase: SerAS12_1193.
9) 3-Demethylubiquinol => Ubiquinol. S-Adenosyl-L-methionine + 3-Demethylubiquinol <=> S-Adenosyl-L-homocysteine + Ubiquinol (R12657, EC 2.1.1.64). Catalysed by 2-polyprenyl-6-hydroxyphenyl methylase / 3-demethylubiquinone-9 3-methyltransferase: SerAS12_3467.

Ubiquinone biosynthesis, O2-independent, prokaryotes, chorismate (+ polyprenyl-PP) => ubiquinol (module M00989, complete in this genome)
1) Chorismate <=> 4-Hydroxybenzoate. Reaction R01302 (SerAS12_4569), as in step 1 of module M00117.
2) 4-Hydroxybenzoate + all-trans-Polyprenyl diphosphate => 4-Hydroxy-3-polyprenylbenzoate. Reaction R05000 (SerAS12_4568), as in step 2 of module M00117.
3) 4-Hydroxy-3-polyprenylbenzoate => 2-Polyprenylphenol. Reaction R04985 (SerAS12_0214, SerAS12_3526), as in step 3 of module M00117.
4) 2-Polyprenylphenol => 2-Polyprenyl-6-hydroxyphenol. 2-Polyprenylphenol + Prephenate + Acceptor <=> 2-Polyprenyl-6-hydroxyphenol + Phenylpyruvate + CO2 + Reduced acceptor (R13439, EC 1.97.1.15). Catalysed by 2-(all-trans-polyprenyl)phenol 6-hydroxylase (prephenate) UbiU: SerAS12_0448; 2-(all-trans-polyprenyl)phenol 6-hydroxylase (prephenate) UbiV: SerAS12_0447.
5) 2-Polyprenyl-6-hydroxyphenol => 2-Polyprenyl-6-methoxyphenol. Reaction R08769 (SerAS12_3467), as in step 5 of module M00117.
6) 2-Polyprenyl-6-methoxyphenol => 2-Methoxy-6-all-trans-polyprenyl-1,4-benzoquinol. 2-Polyprenyl-6-methoxyphenol + Prephenate + Acceptor <=> 2-Methoxy-6-all-trans-polyprenyl-1,4-benzoquinol + Phenylpyruvate + CO2 + Reduced acceptor (R13440, EC 1.97.1.15). Catalysed by 2-(all-trans-polyprenyl)phenol 6-hydroxylase (prephenate) UbiU: SerAS12_0448; 2-(all-trans-polyprenyl)phenol 6-hydroxylase (prephenate) UbiV: SerAS12_0447.
7) 2-Methoxy-6-all-trans-polyprenyl-1,4-benzoquinol => 5-Methoxy-2-methyl-3-(all-trans-polyprenyl)benzene-1,4-diol. Reaction R09737 (SerAS12_0204), as in step 7 of module M00117.
8) 5-Methoxy-2-methyl-3-(all-trans-polyprenyl)benzene-1,4-diol => 3-Demethylubiquinol. 5-Methoxy-2-methyl-3-(all-trans-polyprenyl)benzene-1,4-diol + Prephenate + Acceptor <=> 3-Demethylubiquinol + Phenylpyruvate + CO2 + Reduced acceptor (R13441, EC 1.97.1.15). Catalysed by 2-(all-trans-polyprenyl)phenol 6-hydroxylase (prephenate) UbiU: SerAS12_0448; 2-(all-trans-polyprenyl)phenol 6-hydroxylase (prephenate) UbiV: SerAS12_0447.
9) 3-Demethylubiquinol => Ubiquinol. Reaction R12657 (SerAS12_3467), as in step 9 of module M00117.

Further reactions
  Phylloquinone => Phylloquinol. Phylloquinone + NADH + H+ <=> Phylloquinol + NAD+ (R03816, EC 1.6.5.2). Catalysed by NAD(P)H dehydrogenase (quinone): SerAS12_2441; NAD(P)H dehydrogenase (quinone): SerAS12_1148, SerAS12_1757; NAD(P)H dehydrogenase (quinone): SerAS12_2426.
  Links 2-Polyprenyl-3-methyl-6-methoxy-1,4-benzoquinone and 2-Polyprenyl-3-methyl-5-hydroxy-6-methoxy-1,4-benzoquinone. 2-Polyprenyl-3-methyl-6-methoxy-1,4-benzoquinone + Reduced acceptor + Oxygen <=> 2-Polyprenyl-3-methyl-5-hydroxy-6-methoxy-1,4-benzoquinone + Acceptor + H2O (R08775, EC 1.14.13.-). Catalysed by 3-demethoxyubiquinol 3-hydroxylase: SerAS12_1193.
  Menaquinone => Menaquinol. Menaquinone + H+ + NADH <=> Menaquinol + NAD+ (R02964, EC 1.6.5.2). Catalysed by NAD(P)H dehydrogenase (quinone): SerAS12_2441; NAD(P)H dehydrogenase (quinone): SerAS12_1148, SerAS12_1757; NAD(P)H dehydrogenase (quinone): SerAS12_2426.
  2-Polyprenyl-6-methoxyphenol + Oxygen <=> 2-Polyprenyl-6-methoxy-1,4-benzoquinone + H2O (R08773, EC 1.14.13.-). Catalysed by 2-octaprenyl-6-methoxyphenol hydroxylase: SerAS12_4126.
  2-Polyprenyl-6-methoxy-1,4-benzoquinone + S-Adenosyl-L-methionine <=> 2-Polyprenyl-3-methyl-6-methoxy-1,4-benzoquinone + S-Adenosyl-L-homocysteine (R08774). Catalysed by demethylmenaquinone methyltransferase / 2-methoxy-6-polyprenyl-1,4-benzoquinol methylase: SerAS12_0204.

Other genes on the map
  SerAS12_0449: Sterol-binding domain protein [K24843]

Compounds on the reference map, across all species
L-Tyrosine; 4-Hydroxybenzoate; p-Coumaroyl-CoA; Chorismate; Geranyl diphosphate; Geranylgeranyl diphosphate; Ubiquinol; Ubiquinone; trans-Cinnamate; Homogentisate; 4-Coumarate; Menaquinone; Isochorismate; 3-(4-Hydroxyphenyl)pyruvate; Phylloquinone; alpha-Tocopherol; gamma-Tocopherol; 2-Succinylbenzoate; 4-Hydroxybenzoyl-CoA; 2-Succinylbenzoyl-CoA; Phylloquinol; 1,4-Dihydroxy-2-naphthoate; (R)-3-(4-Hydroxyphenyl)lactate; 4-(beta-D-Glucosyloxy)benzoate; all-trans-Nonaprenyl diphosphate; Phytyl diphosphate; 2-Polyprenylphenol; (1R,6R)-6-Hydroxy-2-succinylcyclohexa-2,4-diene-1-carboxylate; Menaquinol; all-trans-Polyprenyl diphosphate; 4-Hydroxy-3-polyprenylbenzoate; Vitamin K1 epoxide; Spirodilactone; Geranylhydroquinone; 2-Phytyl-1,4-naphthoquinone; delta-Tocopherol; beta-Tocopherol; alpha-Tocotrienol; beta-Tocotrienol; gamma-Tocotrienol; delta-Tocotrienol; 1,4-Dihydroxy-2-naphthoyl-CoA; 2-Methyl-6-phytylquinol; 2,3-Dimethyl-5-phytylquinol; 2-Succinyl-5-enolpyruvyl-6-hydroxy-3-cyclohexene-1-carboxylate; Plastoquinol-9; Futalosine; Dehypoxanthine futalosine; Cyclic dehypoxanthine futalosine; 1,4-Dihydroxy-6-naphthoate; Shikonin; 2-Polyprenyl-6-hydroxyphenol; 2-Polyprenyl-6-methoxyphenol; 3,4-Dihydroxy-5-polyprenylbenzoate; 3-Methoxy-4-hydroxy-5-polyprenylbenzoate; 2-Polyprenyl-3-methyl-6-methoxy-1,4-benzoquinone; 2-Polyprenyl-3-methyl-5-hydroxy-6-methoxy-1,4-benzoquinone; 2-Methyl-6-solanyl-1,4-benzoquinol; Geranyl-hydroxybenzoate; 3''-Hydroxy-geranylhydroquinone; Deoxyshikonin; Dihydroechinofuran; Dihydroshikonofuran; Demethylmenaquinol; 2-Methoxy-6-all-trans-polyprenyl-1,4-benzoquinol; 5-Methoxy-2-methyl-3-(all-trans-polyprenyl)benzene-1,4-diol; 2,3-Epoxymenaquinone; 6-Geranylgeranyl-2-methylbenzene-1,4-diol; 6-Geranylgeranyl-2,3-dimethylbenzene-1,4-diol; 3-[(1-Carboxyvinyl)oxy]benzoate; 6-Amino-6-deoxyfutalosine; Demethylphylloquinol; 3-Demethylubiquinol; 2-Carboxy-1,4-naphthoquinone

Modules complete in this genome
  Menaquinone biosynthesis, chorismate (+ polyprenyl-PP) => menaquinol (M00116)
  Ubiquinone biosynthesis, prokaryotes, chorismate (+ polyprenyl-PP) => ubiquinol (M00117)
  Ubiquinone biosynthesis, O2-independent, prokaryotes, chorismate (+ polyprenyl-PP) => ubiquinol (M00989)

Related pathways
  Oxidative phosphorylation; Phenylalanine, tyrosine and tryptophan biosynthesis; Terpenoid backbone biosynthesis
